EMBL GEMs Bradyrhizobium lablabi GAS499: Fructose and mannose metabolism
Organism: Bradyrhizobium lablabi GAS499
3 reactions and 4 genes.
The model file names no subsystems; reactions are grouped by the subsystem or pathway that their identifiers have in BiGG, VMH, KEGG or MetaCyc, so a group may be only a fragment of its pathway.

1. D Fructose 1 phosphate D glyceraldehyde 3 phosphate lyase (FBA2), EC 4.1.2.13
   D-Fructose 1-phosphate ⇌ Dihydroxyacetone phosphate + D-Glyceraldehyde  (cytosol)
   Genes: WP_079538734.1

2. Mannose 1 phosphate guanylyltransferase (MAN1PT), EC 2.7.7.13
   GTP + H+ + D-Mannose 1-phosphate → GDP-D-mannose + Diphosphate  (cytosol)
   Genes: WP_079540261.1

3. D sorbitol dehydrogenase  D fructose producing (SBTD_D2), EC 1.1.1.15
   NAD+ + D-Sorbitol → D-Fructose + H+ + NADH  (cytosol)
   Genes: WP_079537780.1 or WP_079543212.1